Selenocompound metabolism - Bernardetia litoralis
KEGG pathway fli00450
Organism: Bernardetia litoralis (Prokaryotes > Bacteria > Bacteroidota > Bernardetia)
Projected from a reference pathway through KEGG orthologs, so not all of it need apply to this organism.
Class: Metabolism > Metabolism of other amino acids

Reactions:
  L-Selenocysteine => L-Alanine + Hydrogen selenide. L-Selenocysteine + Reduced acceptor <=> Hydrogen selenide + L-Alanine + Acceptor (R03599, EC 4.4.1.16). Catalysed by cysteine desulfurase / selenocysteine lyase: Fleli_1070.
  Selenate => Adenylyl selenate. ATP + Selenate <=> Diphosphate + Adenylyl selenate (R04929, EC 2.7.7.4). Catalysed by sulfate adenylyltransferase subunit 1: Fleli_3443; sulfate adenylyltransferase subunit 2: Fleli_3442.
  Selenohomocysteine => L-Selenomethionine. Selenohomocysteine + 5-Methyltetrahydropteroyltri-L-glutamate <=> L-Selenomethionine + Tetrahydropteroyltri-L-glutamate (R09365, EC 2.1.1.13). Catalysed by 5-methyltetrahydrofolate--homocysteine methyltransferase: Fleli_2323.
  L-Selenomethionine => Selenomethionyl-tRNA(Met). ATP + L-Selenomethionine + tRNA(Met) <=> AMP + Diphosphate + Selenomethionyl-tRNA(Met) (R04773, EC 6.1.1.10). Catalysed by methionyl-tRNA synthetase: Fleli_1376.
  Selenite => Hydrogen selenide. Hydrogen selenide + 3 NADP+ + 3 H2O <=> Selenite + 3 NADPH + 5 H+ (R03596, EC 1.8.1.9). Catalysed by thioredoxin reductase (NADPH): Fleli_2061.
  Methylselenic acid => Methaneselenol. 2 NADPH + 2 H+ + Methylselenic acid <=> 2 NADP+ + 2 H2O + Methaneselenol (R09372, EC 1.8.1.9). Catalysed by thioredoxin reductase (NADPH): Fleli_2061.
